Adenosylcobalamin biosynthesis in Photorhabdus luminescens

Class: Cofactor biosynthesis. Proteins placed by automatic annotation (unreviewed entries).

Sub-pathway: cob(II)yrinate a,c-diamide from sirohydrochlorin (anaerobic route)
Step 6 of 10: cobalt-precorrin-5B (C(1))-methyltransferase (EC 2.1.1.195). Genes: cbiD (SAMN02982990_02389, A0A1G5QU00)
  Co-precorrin-5B + S-adenosyl-L-methionine = Co-precorrin-6A + S-adenosyl-L-homocysteine [RHEA:26285]
Step 10 of 10: cobyrinate a,c-diamide synthase (glutamine-hydrolyzing) (EC 6.3.5.11). Genes: cbiA (SAMN02982990_02386, A0A1G5QTZ0)
  cob(II)yrinate + 2 L-glutamine + 2 ATP + 2 H2O = cob(II)yrinate a,c diamide + 2 L-glutamate + 2 ADP + 2 phosphate + 2 H(+) [RHEA:26289]

Sub-pathway: adenosylcobalamin from cob(II)yrinate a,c-diamide
Step 2 of 7: corrinoid adenosyltransferase (EC 2.5.1.17). Genes: SAMN02982990_02420 (A0A1G5QVW7)
  2 cob(II)yrinate a,c diamide + reduced [electron-transfer flavoprotein] + 2 ATP = 2 adenosylcob(III)yrinate a,c-diamide + 2 triphosphate + oxidized [electron-transfer flavoprotein] + 3 H(+) [RHEA:11528]
  2 cob(II)alamin + reduced [electron-transfer flavoprotein] + 2 ATP = 2 adenosylcob(III)alamin + 2 triphosphate + oxidized [electron-transfer flavoprotein] + 3 H(+) [RHEA:28671]
Step 2 of 7: corrinoid adenosyltransferase (EC 2.5.1.17). Genes: SAMN02982990_00044 (A0A1G5PNT9)
  2 cob(II)alamin + reduced [electron-transfer flavoprotein] + 2 ATP = 2 adenosylcob(III)alamin + 2 triphosphate + oxidized [electron-transfer flavoprotein] + 3 H(+) [RHEA:28671]
  2 cob(II)yrinate a,c diamide + reduced [electron-transfer flavoprotein] + 2 ATP = 2 adenosylcob(III)yrinate a,c-diamide + 2 triphosphate + oxidized [electron-transfer flavoprotein] + 3 H(+) [RHEA:11528]
Step 5 of 7: adenosylcobinamide-phosphate guanylyltransferase (EC 2.7.7.62); adenosylcobinamide kinase (EC 2.7.1.156). Genes: SAMN02982990_02399 (A0A1G5QU51)
  adenosylcob(III)inamide phosphate + GTP + H(+) = adenosylcob(III)inamide-GDP + diphosphate [RHEA:22712]
  adenosylcob(III)inamide + ATP = adenosylcob(III)inamide phosphate + ADP + H(+) [RHEA:15769]
  adenosylcob(III)inamide + GTP = adenosylcob(III)inamide phosphate + GDP + H(+) [RHEA:15765]
Step 7 of 7: adenosylcobinamide-GDP ribazoletransferase (EC 2.7.8.26). Genes: cobS (SAMN02982990_02400, A0A1G5QW24)
  alpha-ribazole 5'-phosphate + adenosylcob(III)inamide-GDP = adenosylcob(III)alamin 5'-phosphate + GMP + H(+) [RHEA:23560]
  alpha-ribazole + adenosylcob(III)inamide-GDP = adenosylcob(III)alamin + GMP + H(+) [RHEA:16049]

Sub-pathway: precorrin-2 from uroporphyrinogen III
Step 1 of 1: uroporphyrinogen-III C-methyltransferase (EC 2.1.1.107); precorrin-2 dehydrogenase (EC 1.3.1.76); sirohydrochlorin ferrochelatase (EC 4.99.1.4). Genes: cysG (SAMN02982990_01681, A0A1G5QJ93)
  uroporphyrinogen III + 2 S-adenosyl-L-methionine = precorrin-2 + 2 S-adenosyl-L-homocysteine + H(+) [RHEA:32459]
  precorrin-2 + NAD(+) = sirohydrochlorin + NADH + 2 H(+) [RHEA:15613]
  siroheme + 2 H(+) = sirohydrochlorin + Fe(2+) [RHEA:24360]

Not placed at a step:
Member: threonine-phosphate decarboxylase (EC 4.1.1.81). Genes: SAMN02982990_02417 (A0A1G5QU27)
  O-phospho-L-threonine + H(+) = (R)-1-aminopropan-2-yl phosphate + CO2 [RHEA:11492]
Other members. Genes: cobD (SAMN02982990_02387, A0A1G5QTL5), SAMN02982990_02392 (A0A1G5QTN2), SAMN02982990_02394 (A0A1G5QTS6), cobQ (SAMN02982990_02398, A0A1G5QTT9), SAMN02982990_02388 (A0A1G5QTY7), SAMN02982990_02390 (A0A1G5QU88), SAMN02982990_02391 (A0A1G5QUJ1), SAMN02982990_02395 (A0A1G5QUJ8), SAMN02982990_02397 (A0A1G5QUK7)
